L-valine degradation in Novosphingobium mathurense

Class: Amino-acid degradation. Proteins placed by automatic annotation (unreviewed entries).

Member: 3-hydroxyisobutyrate dehydrogenase (EC 1.1.1.31). Genes: SAMN06295987_101483 (A0A1U6GU94)
  3-hydroxy-2-methylpropanoate + NAD(+) = 2-methyl-3-oxopropanoate + NADH + H(+) [RHEA:17681]
